A KEGG organism pathway
Organism: Paenibacillus roseipurpureus (Prokaryotes > Bacteria > Bacilli > Paenibacillus)
Genes are placed on KEGG's reference pathway by orthology. The organism may not use every step.

Genes:
* mfd (MJB10_01000): (GenBank) transcription-repair coupling factor [K03723; EC 5.6.2.4]
* uvrA (MJB10_00730): (GenBank) excinuclease ABC subunit UvrA [K03701]
* uvrB (MJB10_00725): (GenBank) excinuclease ABC subunit UvrB [K03702]
* uvrC (MJB10_06015): (GenBank) excinuclease ABC subunit UvrC [K03703]
* pcrA (MJB10_00820): (GenBank) DNA helicase PcrA [K03657; EC 5.6.2.4]
* MJB10_01680: UvrD-helicase domain-containing protein [K03657; EC 5.6.2.4]
* MJB10_02960: UvrD-helicase domain-containing protein [K03657; EC 5.6.2.4]
* helD (MJB10_23115): (GenBank) RNA polymerase recycling motor HelD [K03657; EC 5.6.2.4]
* polA (MJB10_19515): (GenBank) DNA polymerase I [K02335; EC 2.7.7.7]
* ligA (MJB10_00825): (GenBank) NAD-dependent DNA ligase LigA [K01972; EC 6.5.1.2]
* MJB10_10840: helicase-associated domain-containing protein [K10843; EC 5.6.2.4]
* MJB10_26000: ATP-dependent DNA helicase [K10844; EC 5.6.2.3]

This pathway is Nucleotide excision repair - Paenibacillus roseipurpureus.
KEGG pathway proo03420
Class: Genetic Information Processing > Replication and repair

Nucleotide excision repair (NER) is a mechanism to recognize and repair bulky DNA damage caused by compounds, environmental carcinogens, and exposure to UV-light. In humans hereditary defects in the NER pathway are linked to at least three diseases: xeroderma pigmentosum (XP), Cockayne syndrome (CS), and trichothiodystrophy (TTD). The repair of damaged DNA involves at least 30 polypeptides within two different sub-pathways of NER known as transcription-coupled repair (TCR-NER) and global genome repair (GGR-NER). TCR refers to the expedited repair of lesions located in the actively transcribed strand of genes by RNA polymerase II (RNAP II). In GGR-NER the first step of damage recognition involves XPC-hHR23B complex together with XPE complex (in prokaryotes, uvrAB complex). The following steps of GGR-NER and TCR-NER are similar.
